Gut microbiome atlas model msp_1367: Fructose and mannose metabolism
Organism: unclassified Anaeroplasmataceae (metagenomic species pangenome msp_1367)
3 reactions.
The model file names no subsystems; reactions are grouped by the subsystem or pathway that their identifiers have in BiGG, VMH, KEGG or MetaCyc, so a group may be only a fragment of its pathway.

reaction | equation | compartment | EC | gene rule | PMID
GTP:alpha-D-mannose-1-phosphate guanylyltransferase | GTP + D-Mannose1-phosphate ⇌ PPi + GDP-mannose | cytosol | 2.7.7.13 | - | -
D-Fructose 1-phosphate D-glyceraldehyde-3-phosphate-lyase | D-fructose-1-phosphate → Glycerone-phosphate + D-Glyceraldehyde | cytosol | 4.1.2.13 | - | -
Protein-N(pai)-phosphohistidine:sugar N(pai)-phosphotransferase | H+ + D-Mannose + Protein N-pros-phosphohistidine → D-mannose-6-phosphate + Protein histidine | cytosol | 2.7.1.69 | - | -